MapMan bin: RNA biosynthesis > RNA polymerase II-dependent transcription > transcription initiation > TFIIh basal transcription factor complex
Species: Cucumis sativus L.
Database: MapMan bin assignment (PLAZA 5.0)
Identifier: 15.3.3.5
Parent bin: RNA biosynthesis > RNA polymerase II-dependent transcription > transcription initiation
Child terms with annotated genes: RNA biosynthesis > RNA polymerase II-dependent transcription > transcription initiation > TFIIh basal transcription factor complex > core module (7); RNA biosynthesis > RNA polymerase II-dependent transcription > transcription initiation > TFIIh basal transcription factor complex > CAK kinase module (3)

RNA biosynthesis > RNA polymerase II-dependent transcription > transcription initiation > TFIIh basal transcription factor complex > core module (7):
- CsaV3_7G028200
- CsaV3_5G002620
- CsaV3_4G027560
- CsaV3_2G009350
- CsaV3_5G005370
- CsaV3_3G003270
- CsaV3_6G050060

RNA biosynthesis > RNA polymerase II-dependent transcription > transcription initiation > TFIIh basal transcription factor complex > CAK kinase module (3):
CsaV3_1G004160, CsaV3_1G029180, CsaV3_6G042870
